formaldehyde oxidation II (glutathione-dependent)

Organism: Salvia miltiorrhiza Bunge
Source: RedsageCyc enzyme list, placed on PMN pathways by enzyme name (computationally predicted pathway/genome database)

Identifier: PWY-1801
Synonyms: formaldehyde oxidation II (GSH-dependent)
Pathway class: Formaldehyde Oxidation
Evidence in the reference record: experimental

Summary (from the reference record of this pathway):
This pathway is required for the detoxification of formaldehyde and occurs in both bacteria and eukaryotes. Two enzymes involved in this pathway have been characterized in Arabidopsis thaliana: S-formylglutathione hydrolase [PMID 11888210] and glutathione-dependent formaldehyde dehydrogenase [PMID 8944774, 17087482].

Reactions in order:
1. formaldehyde + glutathione => S-(hydroxymethyl)glutathione (EC 4.4.1.22; RXN-2961; spontaneous)
2. S-(hydroxymethyl)glutathione + NAD(P)+ => S-formylglutathione + NAD(P)H + H+ (EC 1.1.1.284; RXN-2962)
   enzyme: S-(hydroxymethyl)glutathione dehydrogenase, encoded by SMIL_00028010, SMIL_00004046
3. S-formylglutathione + H2O => H+ + formate + glutathione (EC 3.1.2.12; S-FORMYLGLUTATHIONE-HYDROLASE-RXN)
   enzyme: S-formylglutathione hydrolase, encoded by SMIL_00005863

Genes (3): SMIL_00028010, SMIL_00004046, SMIL_00005863
